# Phenylalanine metabolism - Methanosarcina acetivorans
KEGG pathway mac00360
Organism: Methanosarcina acetivorans (Prokaryotes > Archaea > Methanobacteriota > Methanosarcina)
Derived from the reference map by orthology, which does not show that the pathway is active here.
Class: Metabolism > Amino acid metabolism

## Reactions
  Phenylacetic acid => Phenylacetyl-CoA. ATP + Phenylacetic acid + CoA <=> AMP + Diphosphate + Phenylacetyl-CoA (R02539, EC 6.2.1.30). Catalysed by phenylacetate-CoA ligase: MA_1725, MA_2244, ftsA (MA_3853).
  Phenylacetyl-CoA => Phenylacetic acid. Phenylacetyl-CoA + H2O <=> Phenylacetic acid + CoA (R09840, EC 3.1.2.-). Catalysed by acyl-CoA thioesterase: paaI (MA_0735).
  Phenylpyruvate <=> L-Phenylalanine. L-Phenylalanine + 2-Oxoglutarate <=> Phenylpyruvate + L-Glutamate (R00694, EC 2.6.1.1, 2.6.1.9). Catalysed by aspartate aminotransferase: MA_1385, aspB (MA_1819); histidinol-phosphate aminotransferase: hisC (MA_0118).
  L-Phenylalanine => N-Acetyl-L-phenylalanine. Acetyl-CoA + L-Phenylalanine <=> CoA + N-Acetyl-L-phenylalanine (R00693, EC 2.3.1.53). Catalysed by L-phenylalanine/L-methionine N-acetyltransferase: MA_4514.
  L-Phenylalanine => 2-Phenylacetamide. L-Phenylalanine + Oxygen <=> 2-Phenylacetamide + CO2 (R00698, EC 1.11.1.21). Catalysed by catalase-peroxidase: MA_0972.
